3-deoxy-D-manno-octulosonate biosynthesis in Chlorobium limicola

Class: Carbohydrate biosynthesis. Proteins placed by automatic annotation (unreviewed entries).

Sub-pathway: 3-deoxy-D-manno-octulosonate from D-ribulose 5-phosphate
Step 2 of 3: 3-deoxy-8-phosphooctulonate synthase (EC 2.5.1.55). Genes: ASB62_00425 (A0A101JU98)
  D-arabinose 5-phosphate + phosphoenolpyruvate + H2O = 3-deoxy-alpha-D-manno-2-octulosonate-8-phosphate + phosphate [RHEA:14053]
